Pathway: Quorum sensing - Pectobacterium versatile
KEGG pathway pvz02024
Organism: Pectobacterium versatile (Prokaryotes > Bacteria > Enterobacteria > Pectobacterium)
Projected from a reference pathway through KEGG orthologs, so not all of it need apply to this organism.
Class: Cellular Processes > Cellular community - prokaryotes

Interactions and regulation (reference wiring, genes placed by orthology)
Key: -> activation, -| inhibition, => induced expression, =| repressed expression, --- binding, -+- dissociation, ..> indirect effect, -/- lost interaction, ... state change.
qseC -> qseB; kdpE; glrR (phosphorylation)
glrR =| uhpB; uhpA (indirect effect)
qseB => flhD; flhC
qseB =| uhpB; uhpA
glrK -> glrR (phosphorylation)
luxS is linked to R-THMF (relation type not given)
uhpB -> uhpA (phosphorylation)
expI is linked to expR1/expR2 via N-(3-Oxohexanoyl)-L-homoserine lactone/N-(3-Oxooctanoyl)homoserine lactone
expR1/expR2 => expI; expR1/expR2; pelP group (pelP, pelA, pelB, pelC, OA04_31130 [pel])
expR1/expR2 =| expR1/expR2
crp => zur

Genes
ribA (OA04_18880): GTP cyclohydrolase II [K01497; EC 3.5.4.25]
aroG (OA04_14610): phospho-2-dehydro-3-deoxyheptonate aldolase [K01626; EC 2.5.1.54]
aroH (OA04_17900): phospho-2-dehydro-3-deoxyheptonate aldolase [K01626; EC 2.5.1.54]
aroF (OA04_34500): phospho-2-dehydro-3-deoxyheptonate aldolase [K01626; EC 2.5.1.54]
OA04_23120: deoxyribose-phosphate aldolase\/phospho-2-dehydro-3-deoxyheptonate aldolase [K01635; EC 4.1.2.40]
trpE (OA04_22520): anthranilate synthase component I [K01657; EC 4.1.3.27]
trpG (OA04_22530): anthranilate synthase component II [K01658; EC 4.1.3.27]
pelP (OA04_21040): endo-pectate lyase [K01728; EC 4.2.2.2]
OA04_31130: pectate lyase [K01728; EC 4.2.2.2]
pelA (OA04_41190): pectate lyase I [K01728; EC 4.2.2.2]
pelB (OA04_41200): pectate lyase II [K01728; EC 4.2.2.2]
pelC (OA04_41210): pectate lyase III [K01728; EC 4.2.2.2]
fadD (OA04_23250): long-chain-fatty-acid--CoA ligase [K01897; EC 6.2.1.3]
lcfH (OA04_38720): putative long-chain-fatty-acid--CoA ligase [K01897; EC 6.2.1.3]
livG (OA04_44160): leucine/isoleucine/valine transporter ATP-bindingsubunit [K01995]
livF (OA04_44150): leucine/isoleucine/valine transporter ATP-bindingsubunit [K01996]
livH (OA04_44180): branched-chain amino acid transporter permease subunit LivH [K01997]
livM (OA04_44170): leucine/isoleucine/valine transporter permease subunit [K01998]
livK (OA04_44190): High-affinity branched-chain amino acid ABC transporter, periplasmic binding protein [K01999]
OA04_00860: ABC transporter ATP-binding protein [K02031]
OA04_05160: ABC transporter ATP-binding protein [K02031]
OA04_10600: Glutathione transporter ATP-binding protein [K02031]
OA04_12300: ABC transporter ATP-binding protein [K02031]
OA04_28510: ABC transporter related protein [K02031]
OA04_29390: ABC transporter ATP-binding protein [K02031]
OA04_41250: ABC transporter related protein [K02031]
OA04_45060: ABC transporter ATP-binding protein [K02031]
OA04_12290: ABC transporter ATP-binding protein [K02032]
OA04_28520: ABC transporter related protein [K02032]
OA04_29380: Oligopeptide ABC transporter [K02032]
OA04_41240: ABC transporter ATP-binding protein [K02032]
OA04_00880: ABC transporter permease [K02033]
OA04_05180: ABC transporter permease [K02033]
OA04_10620: ABC transporter permease [K02033]
OA04_12320: oligopeptide transporter [K02033]
OA04_28550: transport system membrane protein [K02033]
OA04_29410: ABC transporter permease [K02033]
OA04_41270: D-ala-D-ala transporter subunit [K02033]
OA04_45080: ABC transporter permease [K02033]
OA04_00870: ABC transporter permease [K02034]
OA04_05170: ABC transporter permease [K02034]
OA04_10610: ABC transporter permease [K02034]
OA04_12310: ABC transporter permease [K02034]
OA04_29400: ABC transporter permease [K02034]
OA04_41260: ABC transporter permease [K02034]
OA04_45070: ABC transporter permease [K02034]
OA04_00890: ABC transporter substrate binding protein [K02035]
OA04_05190: ABC transporter extracellular solute binding protein [K02035]
OA04_10630: ABC transporter substrate binding protein [K02035]
OA04_12330: ABC transporter substrate binding protein [K02035]
OA04_28540: ABC transporter substrate-binding protein [K02035]
OA04_29420: ABC transporter substrate binding protein [K02035]
OA04_41280: ABC transporter substrate binding protein [K02035]
OA04_45120: extracellular solute-binding protein [K02035]
OA04_20310: polyamine ABC transporter, ATP-binding protein [K02052]
OA04_20370: Putative spermidine/putrescine ABC transporter ATPase [K02053]
OA04_43340: ABC transporter permease [K02053]
OA04_20360: Putative spermidine/putrescine ABC transporter, permease protein [K02054]
OA04_43350: ABC transporter permease [K02054]
OA04_20350: Putative spermidine/putrescine ABC transporter, periplasmic binding protein [K02055]
flhC (OA04_16240): flagellar transcriptional activator FlhC [K02402]
flhD (OA04_16230): flagellar transcriptional activator FlhD [K02403]
secA (OA04_38490): preprotein translocase ATPase subunit [K03070; EC 7.4.2.8]
secB (OA04_01900): preprotein translocase subunit SecB [K03071]
secE (OA04_02440): preprotein translocase subunit SecE [K03073]
secG (OA04_06650): preprotein translocase subunit SecG [K03075]
secY (OA04_40660): preprotein translocase subunit SecY [K03076]
ffh (OA04_34580): signal recognition particle protein [K03106; EC 3.6.5.4]
ftsY (OA04_44240): fused signal recognition particle receptor [K03110]
yajC (OA04_11680): preprotein translocase subunit YajC [K03210]
yidC (OA04_45290): YidC/Oxa1 family membrane protein insertase [K03217]
hfq (OA04_39800): host factor-I protein [K03666]
luxS (OA04_34600): S-ribosylhomocysteinase [K07173; EC 4.4.1.21]
qseC (OA04_00070): sensor protein QseC [K07645; EC 2.7.13.3]
qseB (OA04_00080): two-component system, OmpR family, response regulator QseB [K07666]
kdpE (OA04_14150): two-component system, OmpR family, KDP operon response regulator KdpE [K07667]
glrK (OA04_33370): sensor histidine kinase GlrK [K07711; EC 2.7.13.3]
glrR (OA04_33350): two-component system, NtrC family, response regulator GlrR [K07715]
zur (OA04_05960): Fur family transcriptional regulator, zinc uptake regulator [K09823]
OA04_39070: putative membrane protein [K09936]
oppF (OA04_22680): oligopeptide transport ATP-binding protein [K10823]
crp (OA04_41160): CRP/FNR family transcriptional regulator, cyclic AMP receptor protein [K10914]
ribD (OA04_11730): 2,5-diamino-6-ribosylamino-4(3H)-pyrimidinone 5'-phosphate deaminase [K11752; EC 3.5.4.26, 1.1.1.193]
OA04_18870: periplasmic oligopeptide-binding protein [K15580]
mppA (OA04_19470): periplasmic murein peptide-binding protein [K15580]
oppA1 (OA04_22720): periplasmic oligopeptide-binding protein [K15580]
oppA2 (OA04_22730): periplasmic oligopeptide-binding protein [K15580]
oppB (OA04_22710): oligopeptide transporter permease [K15581]
oppC (OA04_22700): oligopeptide transport system permease [K15582]
oppD (OA04_22690): oligopeptide transporter ATP-binding protein [K15583]
expR1 (OA04_01170): LuxR family transcriptional regulator, quorum-sensing system regulator ExpR [K19734]
expR2 (OA04_28370): LuxR family transcriptional regulator, quorum-sensing system regulator ExpR [K19734]
uhpB (OA04_29080): two-component system sensor histidine kinase [K20263; EC 2.7.13.3]
uhpA (OA04_29070): two-component system, NarL family, response regulator FusR [K20264]
expI (OA04_01160): N-acylhomoserine lactone synthase [K22956; EC 2.3.1.184]
